# Protein biosynthesis > mRNA quality control > Exon Junction complex (EJC) > peripheral components

Organism: Helianthus annuus
Source: MapMan bin assignment (PLAZA 5.0)

Protein biosynthesis > mRNA quality control > Exon Junction complex (EJC) > peripheral components > component RNPS1 (1):
- HanXRQChr03g0071621

Protein biosynthesis > mRNA quality control > Exon Junction complex (EJC) > peripheral components > component SRm160 (4):
HanXRQChr01g0001871, HanXRQChr08g0237371, HanXRQChr08g0237461, HanXRQChr08g0237471

Protein biosynthesis > mRNA quality control > Exon Junction complex (EJC) > peripheral components > component PYM (1):
- HanXRQChr03g0066881

Protein biosynthesis > mRNA quality control > Exon Junction complex (EJC) > peripheral components > component ACINUS (3):
HanXRQChr15g0485441, HanXRQChr15g0471691, HanXRQChr14g0445991

Protein biosynthesis > mRNA quality control > Exon Junction complex (EJC) > peripheral components > component PININ (1):
HanXRQChr03g0066561

Identifier: 17.3.1.2
Parent bin: Protein biosynthesis > mRNA quality control > Exon Junction complex (EJC)
Child terms with annotated genes: Protein biosynthesis > mRNA quality control > Exon Junction complex (EJC) > peripheral components > component RNPS1 (1); Protein biosynthesis > mRNA quality control > Exon Junction complex (EJC) > peripheral components > component SRm160 (4); Protein biosynthesis > mRNA quality control > Exon Junction complex (EJC) > peripheral components > component PYM (1); Protein biosynthesis > mRNA quality control > Exon Junction complex (EJC) > peripheral components > component ACINUS (3); Protein biosynthesis > mRNA quality control > Exon Junction complex (EJC) > peripheral components > component PININ (1)
